L-valine degradation in Salinibacterium xinjiangense

Class: Amino-acid degradation. Proteins placed by automatic annotation (unreviewed entries).

Member: 3-hydroxyisobutyrate dehydrogenase (EC 1.1.1.31). Genes: SAMN06296378_0858 (A0A2C8Z5F6)
  3-hydroxy-2-methylpropanoate + NAD(+) = 2-methyl-3-oxopropanoate + NADH + H(+) [RHEA:17681]
